# Cell cycle organisation > DNA replication > preinitiation > helicase loading factor (CDC6)

Organism: Tarenaya hassleriana
Source: MapMan bin assignment (PLAZA 5.0)

Genes assigned to this bin (2):
- THA.LOC104816080
- THA.LOC104800725

Identifier: 13.2.1.4
Parent bin: Cell cycle organisation > DNA replication > preinitiation
